Cell cycle organisation > mitosis and meiosis > metaphase to anaphase transition > Anaphase-Promoting Complex/Cyclosome (APC/C)-dependent ubiquitination > APC/C E3 ubiquitin protein ligase complex > arc lamp subcomplex > component APC7
Oryza brachyantha, MapMan bin assignment (PLAZA 5.0)

Identifier: 13.3.3.1.1.2.3
Parent bin: Cell cycle organisation > mitosis and meiosis > metaphase to anaphase transition > Anaphase-Promoting Complex/Cyclosome (APC/C)-dependent ubiquitination > APC/C E3 ubiquitin protein ligase complex > arc lamp subcomplex

Genes assigned to this bin (1):
- LOC102718548 (anaphase-promoting complex subunit 7)
